1-deoxy-D-xylulose 5-phosphate biosynthesis in Alkaliphilus pronyensis

Class: Metabolic intermediate biosynthesis. Proteins placed by automatic annotation (unreviewed entries).

Sub-pathway: 1-deoxy-D-xylulose 5-phosphate from D-glyceraldehyde 3-phosphate and pyruvate
Step 1 of 1: 1-deoxy-D-xylulose-5-phosphate synthase (EC 2.2.1.7). Genes: dxs (F8154_03625, A0A6I0FDS6)
  D-glyceraldehyde 3-phosphate + pyruvate + H(+) = 1-deoxy-D-xylulose 5-phosphate + CO2 [RHEA:12605]
